Aromatic Compounds Degradation, Toluene Pathway in Amycolatopsis taiwanensis DSM 45107
Subsystem of EMBL GEMs Amycolatopsis taiwanensis DSM 45107, a genome-scale metabolic model of Amycolatopsis taiwanensis DSM 45107. It holds 3 reactions and 2 genes.
The model file names no subsystems; reactions are grouped by the subsystem or pathway that their identifiers have in BiGG, VMH, KEGG or MetaCyc, so a group may be only a fragment of its pathway.

1. Catechol 2 3 dioxygenase (CAT23DOX), EC 1.13.11.2
   O2 + Catechol → 2-Hydroxymuconate semialdehyde  (cytosol)
   Genes: WP_027940878.1

2. 2 hydroxymuconic semi aldehyde (HMSH), EC 3.7.1.9
   H2O + 2-Hydroxymuconate semialdehyde → Formate + 2 H+ + 2-Oxopent-4-enoate  (cytosol)
   Genes: WP_027942132.1

3. Toluene monooxygenase  pWW0 (XMO), EC 1.14.13, 1.14.13.
   H+ + NADH + O2 + Toluene → H2O + NAD+ + Benzyl alcohol  (cytosol)